FAD biosynthesis in Chimaeribacter coloradensis

Class: Cofactor biosynthesis. Proteins placed by automatic annotation (unreviewed entries).

Sub-pathway: FAD from FMN
Step 1 of 1: FAD synthase (EC 2.7.7.2); riboflavin kinase (EC 2.7.1.26). Genes: CYR32_05535 (A0A2N5E977)
  FMN + ATP + H(+) = FAD + diphosphate [RHEA:17237]
  riboflavin + ATP = FMN + ADP + H(+) [RHEA:14357]
